Organism: Holdemanella biformis DSM 3989. Proteins placed by automatic annotation (unreviewed entries).

Sub-pathway: AMP from ADP
Step 1 of 1: adenylate kinase (EC 2.7.4.3). Genes: adk (EUBIFOR_01032, B7CA11)
  AMP + ATP = 2 ADP [RHEA:12973]

Sub-pathway: AMP from adenine
Step 1 of 1: adenine phosphoribosyltransferase (EC 2.4.2.7). Genes: apt (EUBIFOR_00375, B7C871)
  AMP + diphosphate = 5-phospho-alpha-D-ribose 1-diphosphate + adenine [RHEA:16609]

Pathway: AMP biosynthesis via salvage pathway (purine metabolism) in Holdemanella biformis DSM 3989.
